One subsystem of EMBL GEMs Microvirga lotononidis WSM3557, a genome-scale metabolic model of Microvirga lotononidis WSM3557: 3 reactions and 1 gene.
The model file names no subsystems; reactions are grouped by the subsystem or pathway that their identifiers have in BiGG, VMH, KEGG or MetaCyc, so a group may be only a fragment of its pathway.

1. FMN reductase  NADPH dependent
   FMN + H+ + NADPH => NADP+ + Flavin mononucleotide reduced  (cytosol)

2. NADH dehydrogenase  Menaquinone 7  no proton
   H+ + NADH + Menaquinone 7 => NAD+ + Menaquinol 7  (cytosol)
   Genes: WP_009763210.1

3. Nitrate reductase
   2 H+ [cytosol] + Nitrate [cytosol] + Menaquinol 7 [cytosol] => H2O [cytosol] + Nitrite [cytosol] + 2 H+ [extracellular space] + Menaquinone 7 [cytosol]

Subsystem: Membrane bioenergetics